EMBL GEMs Streptomyces kebangsaanensis SUK12: Murein Recycling
Organism: Streptomyces kebangsaanensis SUK12
26 reactions and 12 genes.
The model file names no subsystems; reactions are grouped by the subsystem or pathway that their identifiers have in BiGG, VMH, KEGG or MetaCyc, so a group may be only a fragment of its pathway.

reaction | equation | compartment | EC | gene rule | PMID
ALAALAD: D-alanine-D-alanine dipeptidase | D-Alanyl-D-alanine + H2O → 2 D-Alanine | cytosol | 3.4.13.22 | WP_073946094.1 or WP_073952693.1 | -
MDDEP3pp: Murein D,D-endopeptidase (murein5px4p) (periplasm) | H2O + Two disacharide linked murein units, pentapeptide crosslinked tetrapeptide (A2pm->D-ala) (middle of chain) → Two linked disacharide pentapeptide and tetrapeptide murein units (uncrosslinked, middle of chain) | periplasm | - | WP_079189077.1 | -
MDDEP4pp: Murein D,D-endopeptidase (murein4px4px4p) (periplasm) | H2O + Three disacharide linked murein units (tetrapeptide crosslinked tetrapeptide (A2pm->D-ala) & tetrapeptide corsslinked tetrapeptide (A2pm->D-ala)) (middle of chain) → Three disacharide linked murein units (tetrapeptide crosslinked tetrapeptide (A2pm->D-ala), one uncrosslinked tetrapaptide) (middle of chain) | periplasm | - | WP_079189077.1 | -
MLTGY4pp: Murein lytic transglycosylase (murein4px4p4p) (periplasm) | Three disacharide linked murein units (tetrapeptide crosslinked tetrapeptide (A2pm->D-ala), one uncrosslinked tetrapaptide) (middle of chain) → N-Acetyl-D-glucosamine(anhydrous)N-Acetylmuramyl-tetrapeptide + Two disacharide linked murein units, tetrapeptide corsslinked tetrapeptide (A2pm->D-ala) (middle of chain) | periplasm | - | WP_073948519.1 | -
AGM4Pt2pp: GlcNAc-anhMurNAc tetrapeptide transport in via proton symport (periplasm) | N-Acetyl-D-glucosamine(anhydrous)N-Acetylmuramyl-tetrapeptide [periplasm] + H+ [periplasm] → N-Acetyl-D-glucosamine(anhydrous)N-Acetylmuramyl-tetrapeptide [cytosol] + H+ [cytosol] | several | - | - | -
AGM4PA: N-Acetyl-D-glucosamine(anhydrous)N-Acetylmuramyl-tetrapeptide amidase | N-Acetyl-D-glucosamine(anhydrous)N-Acetylmuramyl-tetrapeptide + H2O → L-alanine-D-glutamate-meso-2,6-diaminoheptanedioate-D-alanine + N-Acetyl-D-glucosamine(anhydrous)N-Acetylmuramic acid | cytosol | - | WP_073948086.1 | -
4PCP: Tetrapeptide L,D-carboxypeptidase | L-alanine-D-glutamate-meso-2,6-diaminoheptanedioate-D-alanine + H2O → L-alanine-D-glutamate-meso-2,6-diaminoheptanedioate + D-Alanine | cytosol | - | WP_073947993.1 | -
UM3PL: UDP-N-acetylmuramate:L-alanyl-gamma-D-glutamyl-meso-diaminopimelate ligase | L-alanine-D-glutamate-meso-2,6-diaminoheptanedioate + ATP + UDP-N-acetylmuramate → ADP + H+ + Phosphate + UDP-N-acetylmuramoyl-L-alanyl-D-gamma-glutamyl-meso-2,6-diaminopimelate | cytosol | - | - | -
AGMH: N-Acetyl-D-glucosamine(anhydrous)N-Acetylmuramyl beta -1,4-N-acetylglucosaminidase | N-Acetyl-D-glucosamine(anhydrous)N-Acetylmuramic acid + H2O → N-Acetyl-D-glucosamine + 1,6-anhydrous-N-Acetylmuramate | cytosol | - | WP_073952610.1 | -
ACGAMK: N-acetylglucosamine kinase | N-Acetyl-D-glucosamine + ATP → N-Acetyl-D-glucosamine 6-phosphate + ADP + H+ | cytosol | 2.7.1.59 | - | -
ANHMK: 1,6-anhydrous-N-Acetylmuramate kinase | 1,6-anhydrous-N-Acetylmuramate + ATP + H2O → N-acetylmuramate 6-phosphate + ADP + H+ | cytosol | - | - | -
AGM4PCP: N-Acetyl-D-glucosamine(anhydrous)N-Acetylmuramyl-tetrapeptide L,D-carboxypeptidase | N-Acetyl-D-glucosamine(anhydrous)N-Acetylmuramyl-tetrapeptide + H2O → D-Alanine + N-Acetyl-D-glucosamine(anhydrous)N-Acetylmuramyl-tripeptide | cytosol | - | WP_073947993.1 | -
AGM3PA: N-Acetyl-D-glucosamine(anhydrous)N-Acetylmuramyl-tripeptide amidase | N-Acetyl-D-glucosamine(anhydrous)N-Acetylmuramyl-tripeptide + H2O → L-alanine-D-glutamate-meso-2,6-diaminoheptanedioate + N-Acetyl-D-glucosamine(anhydrous)N-Acetylmuramic acid | cytosol | - | WP_073948086.1 | -
AGM3PH: N-Acetyl-D-glucosamine(anhydrous)N-Acetylmuramyl-tripeptide beta -1,4-N-acetylglucosaminidase | N-Acetyl-D-glucosamine(anhydrous)N-Acetylmuramyl-tripeptide + H2O → N-Acetyl-D-glucosamine + 1,6-anhydrous-N-Acetylmuramyl-tripeptide | cytosol | - | WP_073952610.1 | -
AM3PA: Anhydrous-N-Acetylmuramyl-tripeptide amidase | 1,6-anhydrous-N-Acetylmuramyl-tripeptide + H2O → L-alanine-D-glutamate-meso-2,6-diaminoheptanedioate + 1,6-anhydrous-N-Acetylmuramate | cytosol | - | WP_073948086.1 | -
AGM4PH: N-Acetyl-D-glucosamine(anhydrous)N-Acetylmuramyl-tetrapeptide beta -1,4-N-acetylglucosaminidase | N-Acetyl-D-glucosamine(anhydrous)N-Acetylmuramyl-tetrapeptide + H2O → N-Acetyl-D-glucosamine + 1,6-anhydrous-N-Acetylmuramyl-tetrapeptide | cytosol | - | WP_073952610.1 | -
AM4PA: Anhydrous-N-Acetylmuramyl-tetrapeptide amidase | 1,6-anhydrous-N-Acetylmuramyl-tetrapeptide + H2O → L-alanine-D-glutamate-meso-2,6-diaminoheptanedioate-D-alanine + 1,6-anhydrous-N-Acetylmuramate | cytosol | - | WP_073948086.1 | -
AM4PCP: Anhydrous-N-Acetylmuramyl-tetrapeptide L,D-carboxypeptidase | 1,6-anhydrous-N-Acetylmuramyl-tetrapeptide + H2O → D-Alanine + 1,6-anhydrous-N-Acetylmuramyl-tripeptide | cytosol | - | WP_073947993.1 | -
MDDEP1pp: Murein D,D-endopeptidase (murein4px4p) (periplasm) | H2O + Two disacharide linked murein units, tetrapeptide corsslinked tetrapeptide (A2pm->D-ala) (middle of chain) → Two linked disacharide tetrapeptide murein units (uncrosslinked, middle of chain) | periplasm | - | WP_079189077.1 | -
MLTGY1pp: Murein lytic transglycosylase (murein4p4p) (periplasm) | Two linked disacharide tetrapeptide murein units (uncrosslinked, middle of chain) → 2 N-Acetyl-D-glucosamine(anhydrous)N-Acetylmuramyl-tetrapeptide | periplasm | - | WP_073948519.1 | -
MLDEP2pp: Murein L,D-endopeptidase (murein5px3p) (periplasm) | H2O + Two disacharide linked murein units, pentapeptide corsslinked tripeptide (A2pm->A2pm) (middle of chain) → Two linked disacharide pentapeptide and tripeptide murein units (uncrosslinked, middle of chain) | periplasm | - | WP_073945803.1 or WP_073945989.1 or WP_073946850.1 or WP_073949079.1 or WP_073950859.1 | -
MLTGY2pp: Murein lytic transglycosylase (murein4p3p) (periplasm) | Two linked disacharide tetrapeptide and tripeptide murein units (uncrosslinked, middle of chain) → N-Acetyl-D-glucosamine(anhydrous)N-Acetylmuramyl-tripeptide + N-Acetyl-D-glucosamine(anhydrous)N-Acetylmuramyl-tetrapeptide | periplasm | - | WP_073948519.1 | -
AGM3PApp: N-Acetyl-D-glucosamine(anhydrous)N-Acetylmuramyl-tripeptide amidase (periplasm) | N-Acetyl-D-glucosamine(anhydrous)N-Acetylmuramyl-tripeptide + H2O → L-alanine-D-glutamate-meso-2,6-diaminoheptanedioate + N-Acetyl-D-glucosamine(anhydrous)N-Acetylmuramic acid | periplasm | - | WP_073948086.1 | -
3PEPTabcpp: Tripeptide (LalaDgluMdap) transport via ABC system (periplasm) | ATP [cytosol] + H2O [cytosol] + L-alanine-D-glutamate-meso-2,6-diaminoheptanedioate [periplasm] → L-alanine-D-glutamate-meso-2,6-diaminoheptanedioate [cytosol] + ADP [cytosol] + H+ [cytosol] + Phosphate [cytosol] | several | - | - | -
AGM3Pt2pp: GlcNAc-anhMurNAc tripeptide transport in via proton symport (periplasm) | N-Acetyl-D-glucosamine(anhydrous)N-Acetylmuramyl-tripeptide [periplasm] + H+ [periplasm] → N-Acetyl-D-glucosamine(anhydrous)N-Acetylmuramyl-tripeptide [cytosol] + H+ [cytosol] | several | - | - | -
MLTGY3pp: Murein lytic transglycosylase (murein3p3p) (periplasm) | Two linked disacharide tripeptide murein units (uncrosslinked, middle of chain) → 2 N-Acetyl-D-glucosamine(anhydrous)N-Acetylmuramyl-tripeptide | periplasm | - | WP_073948519.1 | -